Protein homeostasis > ubiquitin-proteasome system > ubiquitin-fold protein conjugation > Cullin-based ubiquitylation complexes > CUL3-BTB E3 ubiquitin ligase complexes > BTB/POZ substrate adaptor activities > substrate adaptor (NCL/NCH)
Eucalyptus grandis, MapMan bin assignment (PLAZA 5.0)

Identifier: 19.2.2.8.2.2.9
Parent bin: Protein homeostasis > ubiquitin-proteasome system > ubiquitin-fold protein conjugation > Cullin-based ubiquitylation complexes > CUL3-BTB E3 ubiquitin ligase complexes > BTB/POZ substrate adaptor activities

Genes assigned to this bin (1):
- LOC104418451 (BTB/POZ domain-containing protein SR1IP1)
